2093857.46 (emmamglass/ProbioticsAndWomensHealth): Nicotinate and nicotinamide metabolism
Organism: Dysosmobacter welbionis
20 reactions and 26 genes.
The model file names no subsystems; reactions are grouped by the subsystem or pathway that their identifiers have in BiGG, VMH, KEGG or MetaCyc, so a group may be only a fragment of its pathway.
Identifiers like afs:AFR_33235 are KEGG genes, often of other species, which seem to stand in for this genome's matching genes.

reaction | equation | compartment | EC | gene rule | PMID
Rxnbwi-19.X | ATP + NAD ⇌ NADP + ADP + H+ | cytosol | 2.7.1.23 | afs:AFR_33235 or obj:EIO64_17940 | -
NAD diphosphatase | H2O + NAD → AMP + 2 H+ + Nicotinamide ribonucleotide | cytosol | 3.6.1.22, 3.6.1.9 | tai:Taci_1071 | -
Nicotinamide ribonucleotide phosphohydrolase | H2O + Nicotinamide ribonucleotide ⇌ Phosphate + N-Ribosylnicotinamide | cytosol | 3.1.3.5 | bana:BARAN1_0251 or fpla:A4U99_16375 or hip:CGSHiEE_04680 or ova:OBV_26790 or obj:EIO64_03180 | -
N-Ribosylnicotinamide:orthophosphate ribosyltransferase | Phosphate + N-Ribosylnicotinamide ⇌ H+ + Nicotinamide + Ribose 1-phosphate | cytosol | 2.4.2.1 | obj:EIO64_06495 or ols:Olsu_1422 or obj:EIO64_11020 or obj:EIO64_12160 | -
Nicotinamidase | Nicotinamide + H2O ⇌ NH3 + Niacin | cytosol | 3.5.1.19, 3.5.1.4 | obj:EIO64_03325 | -
Nicotinate Phosphoribosyltransferase | PPi + Nicotinate ribonucleotide ⇌ Niacin + PRPP | cytosol | 2.4.2.11 | obj:EIO64_02995 or aaxa:NCTC10138_01451 | -
Nicotinate Mononucleotide Pyrophosphorylase (Carboxylating) | H+ + PRPP + Quinolinate → CO2 + PPi + Nicotinate ribonucleotide | cytosol | 2.4.2.19 | - | -
Nicotinate D-ribonucleotide phosphohydrolase | Nicotinate ribonucleotide + H2O → Nicotinate D-ribonucleoside + Phosphate | cytosol | 3.1.3.5 | bana:BARAN1_0251 or fpla:A4U99_16375 or hip:CGSHiEE_04680 or ova:OBV_26790 or obj:EIO64_03180 | -
Nicotinate D-ribonucleoside:orthophosphate ribosyltransferase | Nicotinate D-ribonucleoside + Phosphate ⇌ H+ + Niacin + Ribose 1-phosphate | cytosol | 2.4.2.1 | obj:EIO64_06495 or ols:Olsu_1422 or obj:EIO64_11020 or obj:EIO64_12160 | -
Atp:Nicotinamide-Nucleotide Adenylyltransferase, Nucleus | ATP + Nicotinate ribonucleotide → Deamido-NAD + PPi | cytosol | 2.7.7.1, 2.7.7.18 | obj:EIO64_03080 or vbc:C5Q97_19795 or tav:G4V39_08350 or smf:Smon_0517 | -
Deamino-NAD+ nucleotidohydrolase | H2O + Deamido-NAD ⇌ AMP + 2 H+ + Nicotinate ribonucleotide | cytosol | 3.6.1.22, 3.6.1.9 | tai:Taci_1071 | -
Nicotinamide-D-ribonucleotide amidohydrolase | H2O + Nicotinamide ribonucleotide ⇌ NH3 + Nicotinate ribonucleotide | cytosol | 3.5.1.42 | obj:EIO64_09785 | -
Nad(+) Synthase (Glutamine-Hydrolysing) | H2O + ATP + L-Glutamine + Deamido-NAD → NAD + PPi + AMP + L-Glutamate + 2 H+ | cytosol | 6.3.5.1 | obj:EIO64_10340 | -
ATP:N-ribosylnicotinamide 5'-phosphotransferase | ATP + N-Ribosylnicotinamide ⇌ ADP + H+ + Nicotinamide ribonucleotide | cytosol | 2.7.1.22 | smf:Smon_0517 | -
Atp:Nicotinamide-Nucleotide Adenylyltransferase, Nucleus | ATP + Nicotinamide ribonucleotide ⇌ NAD + PPi | cytosol | 2.7.7.1, 2.7.7.18 | obj:EIO64_03080 or vbc:C5Q97_19795 or tav:G4V39_08350 or smf:Smon_0517 | -
N-ribosylnicotinamide ribohydrolase | H2O + N-Ribosylnicotinamide → beta-D-Ribofuranose + H+ + Nicotinamide | cytosol | 3.2.2.-, 3.2.2.1 | obj:EIO64_09540 | -
2,5-Dihydroxypyridine:Oxygen 5,6-Oxidoreductase | 2,5-Dihydroxypyridine + O2 → N-Formyl maleamic acid + H+ | cytosol | 1.13.11.9 | pyn:PNA2_1569 | -
2,3-Dimethylmalate pyruvate-lyase | 2,3-Dimethylmalate ⇌ Pyruvate + Propionate | cytosol | 4.1.3.32 | nth:Nther_2154 | -
L-Aspartate Oxidase | O2 + L-Aspartate → H2O2 + Iminoaspartate | cytosol | 1.4.3.16 | hala:Hrd1104_03015 | -
Quinolinate Synthase | Iminoaspartate + Glycerone-phosphate → Quinolinate + 2 H2O + Phosphate + H+ | cytosol | 2.5.1.72 | saga:M5M_19155 | -